A KEGG organism pathway
Organism: Cyphomyrmex costatus (Eukaryotes > Animals > Insects > Hymenoptera)
Derived from the reference map by orthology, which does not show that the pathway is active here.
Only part of this genome's gene assignments is listed here.

Reactions:
* Ammonia => L-Glutamine. ATP + L-Glutamate + Ammonia <=> ADP + Orthophosphate + L-Glutamine (R00253, EC 6.3.1.2). Catalysed by glutamine synthetase: Gs2 (108781264).
* L-Glutamate <=> Ammonia. L-Glutamate + NAD+ + H2O <=> 2-Oxoglutarate + Ammonia + NADH + H+ (R00243, EC 1.4.1.3). Catalysed by glutamate dehydrogenase (NAD(P)+): Gdh (108780995).
* L-Glutamate <=> Ammonia. L-Glutamate + NADP+ + H2O <=> 2-Oxoglutarate + Ammonia + NADPH + H+ (R00248, EC 1.4.1.3). Catalysed by glutamate dehydrogenase (NAD(P)+): Gdh.
* L-Glutamine => L-Glutamate. 2 L-Glutamate + NAD+ <=> L-Glutamine + 2-Oxoglutarate + NADH + H+ (R00093, EC 1.4.1.14). Catalysed by glutamate synthase (NADH): 108772057.

The pathway described above: Nitrogen metabolism - Cyphomyrmex costatus
KEGG pathway ccoa00910
Class: Metabolism > Energy metabolism

The biological process of the nitrogen cycle is a complex interplay among different microorganisms catalyzing different reactions, where nitrogen is found in various oxidation states ranging from +5 in nitrate to -3 in ammonia. The core nitrogen cycle involves four reduction pathways and two oxidation pathways. Nitrogen fixation is the process of reducing atmospheric molecular nitrogen to ammonia, a biologically useful reduced form incorporated into amino acids and other vital compounds. The ability of fixing atmospheric nitrogen by the nitrogenase enzyme complex is present in restricted prokaryotes (diazotrophs). The other reduction pathways are assimilatory nitrate reduction and dissimilatory nitrate reduction both for conversion to ammonia, and denitrification. Denitrification is a respiration in which nitrate or nitrite is reduced as a terminal electron acceptor under low oxygen or anoxic conditions, producing gaseous nitrogen compounds (N2, NO and N2O) to the atmosphere. The two oxidation pathways are nitrification and anaerobic ammonium oxidation (anammox). Nitrification is the oxidation of ammonia (NH3) with oxygen into nitrite followed by the oxidation of nitrite into nitrate. The first step is performed by ammonia-oxidizing microorganisms (e.g., Nitrosomonas and Nitrosococcus) and the second step by nitrite-oxidizing microorganisms (e.g., Nitrobacter). Anammox is a biochemical process of oxidizing ammonium (NH4+) into dinitrogen gas (N2) using nitrite as an electron acceptor. It occurs in the anammoxosome, a membrane bound compartment inside the cytoplasm, of anammox bacteria (e.g., Planctomycetes).
